Regulon: AALP_AA3G266600 targets
Species: Arabis alpina
Database: PlantRegMap
Method: promoter scan with the factor's binding motif, no further support

Genes with the motif in their promoter (1427):
AALP_AA1G001500, AALP_AA1G003100, AALP_AA1G005600, AALP_AA1G009700, AALP_AA1G010000, AALP_AA1G011000, AALP_AA1G011100, AALP_AA1G013500, AALP_AA1G016800, AALP_AA1G019200, AALP_AA1G019800, AALP_AA1G019900, AALP_AA1G022300, AALP_AA1G022800, AALP_AA1G026900, AALP_AA1G030400, AALP_AA1G032900, AALP_AA1G038400, AALP_AA1G045900, AALP_AA1G046000, AALP_AA1G047900, AALP_AA1G053300, AALP_AA1G055900, AALP_AA1G057700, AALP_AA1G058000,
AALP_AA1G058600, AALP_AA1G061100, AALP_AA1G065500, AALP_AA1G068800, AALP_AA1G071100, AALP_AA1G072800, AALP_AA1G073500, AALP_AA1G075900, AALP_AA1G085800, AALP_AA1G087900, AALP_AA1G090200, AALP_AA1G093100, AALP_AA1G099700, AALP_AA1G099800, AALP_AA1G102500, AALP_AA1G105300, AALP_AA1G106400, AALP_AA1G109800, AALP_AA1G115500, AALP_AA1G116000, AALP_AA1G123200, AALP_AA1G123600, AALP_AA1G123700, AALP_AA1G123800, AALP_AA1G124600,
AALP_AA1G126800, AALP_AA1G127200, AALP_AA1G128000, AALP_AA1G130400, AALP_AA1G130900, AALP_AA1G135500, AALP_AA1G136600, AALP_AA1G139300, AALP_AA1G139400, AALP_AA1G142300, AALP_AA1G149400, AALP_AA1G150200, AALP_AA1G151500, AALP_AA1G155500, AALP_AA1G159500, AALP_AA1G160700, AALP_AA1G163000, AALP_AA1G165800, AALP_AA1G169300, AALP_AA1G174300, AALP_AA1G176000, AALP_AA1G180300, AALP_AA1G180400, AALP_AA1G180700, AALP_AA1G182600,
AALP_AA1G186900, AALP_AA1G187500, AALP_AA1G187600, AALP_AA1G187700, AALP_AA1G189900, AALP_AA1G196900, AALP_AA1G200300, AALP_AA1G203200, AALP_AA1G205400, AALP_AA1G205500, AALP_AA1G206300, AALP_AA1G207100, AALP_AA1G210200, AALP_AA1G211000, AALP_AA1G213100, AALP_AA1G214300, AALP_AA1G217200, AALP_AA1G222300, AALP_AA1G225100, AALP_AA1G225400, AALP_AA1G225500, AALP_AA1G226900, AALP_AA1G229400, AALP_AA1G231100, AALP_AA1G234400,
AALP_AA1G238100, AALP_AA1G242500, AALP_AA1G242800, AALP_AA1G249200, AALP_AA1G251300, AALP_AA1G254900, AALP_AA1G256600, AALP_AA1G263400, AALP_AA1G264000, AALP_AA1G264100, AALP_AA1G271200, AALP_AA1G273300, AALP_AA1G275200, AALP_AA1G276000, AALP_AA1G276800, AALP_AA1G277600, AALP_AA1G282900, AALP_AA1G284700, AALP_AA1G287200, AALP_AA1G289400, AALP_AA1G292500, AALP_AA1G292600, AALP_AA1G292800, AALP_AA1G294300, AALP_AA1G294400,
AALP_AA1G298800, AALP_AA1G301200, AALP_AA1G304400, AALP_AA1G306500, AALP_AA1G307200, AALP_AA1G307300, AALP_AA1G311400, AALP_AA1G315100, AALP_AA1G315300, AALP_AA1G315700, AALP_AA1G317200, AALP_AA1G317300, AALP_AA1G318800, AALP_AA1G319200, AALP_AA1G319300, AALP_AA1G320300, AALP_AA1G320900, AALP_AA1G322700, AALP_AA1G323100, AALP_AA1G323700, AALP_AA1G324300, AALP_AA1G324400, AALP_AA1G328700, AALP_AA1G329000, AALP_AA1G329800,
AALP_AA1G335500, AALP_AA1G337400, AALP_AA1G338900, AALP_AA1G339500, AALP_AA1G340200, AALP_AA1G342300, AALP_AA1G342800, AALP_AA1G345100, AALP_AA1G345400, AALP_AA1G346300, AALP_AA1G347800, AALP_AA2G000100, AALP_AA2G003800, AALP_AA2G006300, AALP_AA2G007900, AALP_AA2G008200, AALP_AA2G008800, AALP_AA2G009200, AALP_AA2G009300, AALP_AA2G011000, AALP_AA2G014700, AALP_AA2G017900, AALP_AA2G019600, AALP_AA2G019700, AALP_AA2G021800,
AALP_AA2G022300, AALP_AA2G025100, AALP_AA2G028600, AALP_AA2G030400, AALP_AA2G030500, AALP_AA2G032900, AALP_AA2G035600, AALP_AA2G035900, AALP_AA2G036700, AALP_AA2G039800, AALP_AA2G039900, AALP_AA2G040700, AALP_AA2G040800, AALP_AA2G043500, AALP_AA2G044300, AALP_AA2G045000, AALP_AA2G046200, AALP_AA2G047000, AALP_AA2G047400, AALP_AA2G047700, AALP_AA2G049300, AALP_AA2G052300, AALP_AA2G054500, AALP_AA2G055700, AALP_AA2G057400,
AALP_AA2G057800, AALP_AA2G059700, AALP_AA2G060100, AALP_AA2G061000, AALP_AA2G062500, AALP_AA2G066000, AALP_AA2G071800, AALP_AA2G071900, AALP_AA2G072500, AALP_AA2G074800, AALP_AA2G078500, AALP_AA2G078600, AALP_AA2G081600, AALP_AA2G083600, AALP_AA2G086300, AALP_AA2G088400, AALP_AA2G088800, AALP_AA2G090700, AALP_AA2G090900, AALP_AA2G094200, AALP_AA2G102900, AALP_AA2G103100, AALP_AA2G105100, AALP_AA2G109300, AALP_AA2G109600,
AALP_AA2G110600, AALP_AA2G110700, AALP_AA2G111000, AALP_AA2G111600, AALP_AA2G113800, AALP_AA2G121500, AALP_AA2G121600, AALP_AA2G124400, AALP_AA2G125400, AALP_AA2G127600, AALP_AA2G128400, AALP_AA2G132100, AALP_AA2G139100, AALP_AA2G142400, AALP_AA2G145700, AALP_AA2G150100, AALP_AA2G152300, AALP_AA2G161000, AALP_AA2G161400, AALP_AA2G168700, AALP_AA2G169900, AALP_AA2G179000, AALP_AA2G181600, AALP_AA2G182000, AALP_AA2G188600,
AALP_AA2G197300, AALP_AA2G204300, AALP_AA2G208000, AALP_AA2G225400, AALP_AA2G225500, AALP_AA2G225600, AALP_AA2G228800, AALP_AA2G228900, AALP_AA2G230200, AALP_AA2G234700, AALP_AA2G235400, AALP_AA2G235700, AALP_AA2G240100, AALP_AA2G240800, AALP_AA2G240900, AALP_AA2G242100, AALP_AA2G242200, AALP_AA2G244700, AALP_AA2G245800, AALP_AA2G246700, AALP_AA2G247900, AALP_AA2G248800, AALP_AA2G251000, AALP_AA2G253700, AALP_AA2G254900,
AALP_AA2G255200, AALP_AA2G258200, AALP_AA2G260000, AALP_AA2G261200, AALP_AA3G003500, AALP_AA3G005700, AALP_AA3G007800, AALP_AA3G014400, AALP_AA3G014500, AALP_AA3G022600, AALP_AA3G024000, AALP_AA3G026200, AALP_AA3G031200, AALP_AA3G037300, AALP_AA3G043600, AALP_AA3G043700, AALP_AA3G058500, AALP_AA3G059000, AALP_AA3G063300, AALP_AA3G070200, AALP_AA3G070700, AALP_AA3G072700, AALP_AA3G080300, AALP_AA3G081500, AALP_AA3G086100,
AALP_AA3G086200, AALP_AA3G087300, AALP_AA3G087500, AALP_AA3G090100, AALP_AA3G097700, AALP_AA3G098000, AALP_AA3G106100, AALP_AA3G107100, AALP_AA3G109600, AALP_AA3G110400, AALP_AA3G112100, AALP_AA3G115800, AALP_AA3G115900, AALP_AA3G119000, AALP_AA3G126500, AALP_AA3G129200, AALP_AA3G131200, AALP_AA3G131700, AALP_AA3G136500, AALP_AA3G137400, AALP_AA3G143500, AALP_AA3G145700, AALP_AA3G147200, AALP_AA3G147500, AALP_AA3G150200,
AALP_AA3G152200, AALP_AA3G153100, AALP_AA3G153900, AALP_AA3G154000, AALP_AA3G157000, AALP_AA3G160600, AALP_AA3G164300, AALP_AA3G165100, AALP_AA3G166300, AALP_AA3G173900, AALP_AA3G175400, AALP_AA3G180700, AALP_AA3G183700, AALP_AA3G188400, AALP_AA3G188600, AALP_AA3G188900, AALP_AA3G189000, AALP_AA3G190600, AALP_AA3G191700, AALP_AA3G197000, AALP_AA3G206900, AALP_AA3G216900, AALP_AA3G218800, AALP_AA3G218900, AALP_AA3G222500,
AALP_AA3G226200, AALP_AA3G226900, AALP_AA3G228100, AALP_AA3G228800, AALP_AA3G229300, AALP_AA3G229400, AALP_AA3G229900, AALP_AA3G231100, AALP_AA3G233800, AALP_AA3G236900, AALP_AA3G237000, AALP_AA3G237800, AALP_AA3G238700, AALP_AA3G240100, AALP_AA3G242300, AALP_AA3G242400, AALP_AA3G242600, AALP_AA3G244800, AALP_AA3G247400, AALP_AA3G249200, AALP_AA3G249300, AALP_AA3G250400, AALP_AA3G250500, AALP_AA3G262100, AALP_AA3G262400,
AALP_AA3G266300, AALP_AA3G270500, AALP_AA3G271300, AALP_AA3G274900, AALP_AA3G276600, AALP_AA3G276900, AALP_AA3G283200, AALP_AA3G283800, AALP_AA3G285700, AALP_AA3G286900, AALP_AA3G289600, AALP_AA3G290900, AALP_AA3G291000, AALP_AA3G292400, AALP_AA3G292600, AALP_AA3G293600, AALP_AA3G295100, AALP_AA3G305100, AALP_AA3G307400, AALP_AA3G309100, AALP_AA3G310700, AALP_AA3G313100, AALP_AA3G314100, AALP_AA3G314600, AALP_AA3G318500,
AALP_AA3G330400, AALP_AA3G336200, AALP_AA3G343400, AALP_AA3G348000, AALP_AA3G350400, AALP_AA3G351400, AALP_AA3G352200, AALP_AA3G352900, AALP_AA3G355200, AALP_AA3G355300, AALP_AA3G356000, AALP_AA3G357800, AALP_AA3G358200, AALP_AA3G359400, AALP_AA3G361200, AALP_AA3G363500, AALP_AA3G367300, AALP_AA3G371500, AALP_AA3G371600, AALP_AA3G373200, AALP_AA4G009700, AALP_AA4G011600, AALP_AA4G011700, AALP_AA4G012900, AALP_AA4G015400,
AALP_AA4G016500, AALP_AA4G018300, AALP_AA4G023800, AALP_AA4G043500, AALP_AA4G045200, AALP_AA4G047100, AALP_AA4G047800, AALP_AA4G048300, AALP_AA4G051300, AALP_AA4G051400, AALP_AA4G052200, AALP_AA4G052600, AALP_AA4G054000, AALP_AA4G055400, AALP_AA4G064000, AALP_AA4G064500, AALP_AA4G065100, AALP_AA4G065500, AALP_AA4G071600, AALP_AA4G072000, AALP_AA4G073500, AALP_AA4G073800, AALP_AA4G074000, AALP_AA4G074600, AALP_AA4G075300,
AALP_AA4G076100, AALP_AA4G078200, AALP_AA4G078300, AALP_AA4G085000, AALP_AA4G085700, AALP_AA4G086300, AALP_AA4G086700, AALP_AA4G089900, AALP_AA4G090200, AALP_AA4G093200, AALP_AA4G095200, AALP_AA4G095400, AALP_AA4G096400, AALP_AA4G097100, AALP_AA4G102200, AALP_AA4G102900, AALP_AA4G105800, AALP_AA4G108800, AALP_AA4G112900, AALP_AA4G116900, AALP_AA4G117000, AALP_AA4G121300, AALP_AA4G122600, AALP_AA4G124600, AALP_AA4G130400,
AALP_AA4G133000, AALP_AA4G135200, AALP_AA4G135700, AALP_AA4G137400, AALP_AA4G139000, AALP_AA4G142900, AALP_AA4G143600, AALP_AA4G148100, AALP_AA4G149900, AALP_AA4G150400, AALP_AA4G151100, AALP_AA4G151900, AALP_AA4G159600, AALP_AA4G162300, AALP_AA4G167100, AALP_AA4G173400, AALP_AA4G177900, AALP_AA4G181900, AALP_AA4G184300, AALP_AA4G186600, AALP_AA4G192900, AALP_AA4G193000, AALP_AA4G206500, AALP_AA4G206900, AALP_AA4G207200,
AALP_AA4G207300, AALP_AA4G209000, AALP_AA4G210500, AALP_AA4G211400, AALP_AA4G232900, AALP_AA4G234200, AALP_AA4G239700, AALP_AA4G242800, AALP_AA4G242900, AALP_AA4G244700, AALP_AA4G245400, AALP_AA4G246500, AALP_AA4G246600, AALP_AA4G247600, AALP_AA4G249500, AALP_AA4G251000, AALP_AA4G251500, AALP_AA4G261100, AALP_AA4G262500, AALP_AA4G268500, AALP_AA4G268800, AALP_AA4G269200, AALP_AA4G269300, AALP_AA4G270700, AALP_AA4G272900,
AALP_AA5G000200, AALP_AA5G004000, AALP_AA5G008500, AALP_AA5G009500, AALP_AA5G011000, AALP_AA5G014000, AALP_AA5G019800, AALP_AA5G023200, AALP_AA5G025400, AALP_AA5G029800, AALP_AA5G038800, AALP_AA5G044400, AALP_AA5G046300, AALP_AA5G046400, AALP_AA5G049900, AALP_AA5G050200, AALP_AA5G050300, AALP_AA5G054600, AALP_AA5G057500, AALP_AA5G062000, AALP_AA5G062100, AALP_AA5G065500, AALP_AA5G067000, AALP_AA5G071300, AALP_AA5G073000,
AALP_AA5G074000, AALP_AA5G076700, AALP_AA5G080700, AALP_AA5G082000, AALP_AA5G087200, AALP_AA5G088100, AALP_AA5G090300, AALP_AA5G090400, AALP_AA5G093200, AALP_AA5G093300, AALP_AA5G093600, AALP_AA5G100300, AALP_AA5G100800, AALP_AA5G103900, AALP_AA5G106200, AALP_AA5G106300, AALP_AA5G107300, AALP_AA5G110200, AALP_AA5G111300, AALP_AA5G113000, AALP_AA5G115400, AALP_AA5G116000, AALP_AA5G116700, AALP_AA5G118100, AALP_AA5G124000,
AALP_AA5G124100, AALP_AA5G126600, AALP_AA5G128400, AALP_AA5G129400, AALP_AA5G132500, AALP_AA5G133400, AALP_AA5G134200, AALP_AA5G135500, AALP_AA5G138700, AALP_AA5G139700, AALP_AA5G139800, AALP_AA5G140300, AALP_AA5G149900, AALP_AA5G150800, AALP_AA5G154500, AALP_AA5G156200, AALP_AA5G157100, AALP_AA5G157700, AALP_AA5G157900, AALP_AA5G158400, AALP_AA5G159900, AALP_AA5G164000, AALP_AA5G165900, AALP_AA5G168100, AALP_AA5G168800,
AALP_AA5G168900, AALP_AA5G171300, AALP_AA5G171400, AALP_AA5G173500, AALP_AA5G181900, AALP_AA5G185600, AALP_AA5G186400, AALP_AA5G192000, AALP_AA5G192600, AALP_AA5G194600, AALP_AA5G195500, AALP_AA5G196100, AALP_AA5G199400, AALP_AA5G202300, AALP_AA5G206200, AALP_AA5G210700, AALP_AA5G211400, AALP_AA5G212900, AALP_AA5G214800, AALP_AA5G216900, AALP_AA5G217000, AALP_AA5G218400, AALP_AA5G220400, AALP_AA5G220700, AALP_AA5G221200,
AALP_AA5G224500, AALP_AA5G225600, AALP_AA5G229100, AALP_AA5G229700, AALP_AA5G235900, AALP_AA5G237700, AALP_AA5G248500, AALP_AA5G249400, AALP_AA5G257100, AALP_AA5G257200, AALP_AA5G258300, AALP_AA5G259500, AALP_AA5G265500, AALP_AA5G266300, AALP_AA5G266800, AALP_AA5G271700, AALP_AA5G272000, AALP_AA5G272700, AALP_AA5G280900, AALP_AA5G285000, AALP_AA5G285100, AALP_AA5G286100, AALP_AA5G287500, AALP_AA5G289400, AALP_AA5G290500,
AALP_AA5G290600, AALP_AA5G291100, AALP_AA5G291700, AALP_AA5G293400, AALP_AA6G010400, AALP_AA6G010800, AALP_AA6G011700, AALP_AA6G012200, AALP_AA6G012600, AALP_AA6G012700, AALP_AA6G013400, AALP_AA6G013500, AALP_AA6G013600, AALP_AA6G014900, AALP_AA6G017500, AALP_AA6G020100, AALP_AA6G020500, AALP_AA6G022700, AALP_AA6G025900, AALP_AA6G031000, AALP_AA6G039900, AALP_AA6G041000, AALP_AA6G042000, AALP_AA6G052200, AALP_AA6G052400,
AALP_AA6G053900, AALP_AA6G058000, AALP_AA6G067000, AALP_AA6G069000, AALP_AA6G072900, AALP_AA6G075300, AALP_AA6G078700, AALP_AA6G079900, AALP_AA6G080700, AALP_AA6G084200, AALP_AA6G087400, AALP_AA6G088500, AALP_AA6G090300, AALP_AA6G092100, AALP_AA6G092800, AALP_AA6G096700, AALP_AA6G098100, AALP_AA6G099000, AALP_AA6G099400, AALP_AA6G104900, AALP_AA6G105300, AALP_AA6G108100, AALP_AA6G113100, AALP_AA6G113300, AALP_AA6G116200,
AALP_AA6G116500, AALP_AA6G117500, AALP_AA6G118000, AALP_AA6G119200, AALP_AA6G121600, AALP_AA6G126000, AALP_AA6G126300, AALP_AA6G126400, AALP_AA6G129000, AALP_AA6G131900, AALP_AA6G136100, AALP_AA6G137500, AALP_AA6G150500, AALP_AA6G150600, AALP_AA6G150700, AALP_AA6G150800, AALP_AA6G156700, AALP_AA6G156800, AALP_AA6G158700, AALP_AA6G160700, AALP_AA6G166500, AALP_AA6G168100, AALP_AA6G170900, AALP_AA6G172500, AALP_AA6G172700,
AALP_AA6G176400, AALP_AA6G180500, AALP_AA6G181200, AALP_AA6G181700, AALP_AA6G184000, AALP_AA6G186100, AALP_AA6G187500, AALP_AA6G188600, AALP_AA6G188900, AALP_AA6G192600, AALP_AA6G195400, AALP_AA6G197000, AALP_AA6G197500, AALP_AA6G198000, AALP_AA6G198900, AALP_AA6G201500, AALP_AA6G203800, AALP_AA6G204200, AALP_AA6G212400, AALP_AA6G213500, AALP_AA6G214500, AALP_AA6G216600, AALP_AA6G217800, AALP_AA6G221800, AALP_AA6G222600,
AALP_AA6G222900, AALP_AA6G223400, AALP_AA6G224300, AALP_AA6G224900, AALP_AA6G227400, AALP_AA6G229300, AALP_AA6G229500, AALP_AA6G229900, AALP_AA6G230500, AALP_AA6G232000, AALP_AA6G233600, AALP_AA6G233900, AALP_AA6G234400, AALP_AA6G235000, AALP_AA6G235200, AALP_AA6G239300, AALP_AA6G239600, AALP_AA6G241100, AALP_AA6G242500, AALP_AA6G242700, AALP_AA6G246400, AALP_AA6G249300, AALP_AA6G249400, AALP_AA6G249900, AALP_AA6G250400,
AALP_AA6G257100, AALP_AA6G259900, AALP_AA6G260800, AALP_AA6G265300, AALP_AA6G265900, AALP_AA6G269000, AALP_AA6G269800, AALP_AA6G269900, AALP_AA6G275700, AALP_AA6G278500, AALP_AA6G280400, AALP_AA6G281200, AALP_AA6G282600, AALP_AA6G285400, AALP_AA6G288800, AALP_AA6G290000, AALP_AA6G295300, AALP_AA6G297800, AALP_AA6G297900, AALP_AA6G299900, AALP_AA6G300000, AALP_AA6G301400, AALP_AA6G306900, AALP_AA6G312300, AALP_AA6G312700,
AALP_AA6G314500, AALP_AA6G317600, AALP_AA6G317800, AALP_AA6G320400, AALP_AA6G321700, AALP_AA6G329300, AALP_AA6G330600, AALP_AA6G331800, AALP_AA6G333000, AALP_AA6G340600, AALP_AA6G340700, AALP_AA6G341900, AALP_AA6G342000, AALP_AA6G342100, AALP_AA6G348800, AALP_AA6G349300, AALP_AA6G350200, AALP_AA6G355000, AALP_AA7G001000, AALP_AA7G005800, AALP_AA7G006400, AALP_AA7G012900, AALP_AA7G018200, AALP_AA7G018500, AALP_AA7G024900,
AALP_AA7G025500, AALP_AA7G033500, AALP_AA7G038400, AALP_AA7G043300, AALP_AA7G046200, AALP_AA7G047200, AALP_AA7G047300, AALP_AA7G047500, AALP_AA7G053900, AALP_AA7G054000, AALP_AA7G055000, AALP_AA7G055600, AALP_AA7G057200, AALP_AA7G058500, AALP_AA7G060400, AALP_AA7G066900, AALP_AA7G070100, AALP_AA7G074500, AALP_AA7G076100, AALP_AA7G077200, AALP_AA7G077800, AALP_AA7G078700, AALP_AA7G082900, AALP_AA7G083900, AALP_AA7G088700,
AALP_AA7G090700, AALP_AA7G092700, AALP_AA7G093200, AALP_AA7G096400, AALP_AA7G098400, AALP_AA7G101800, AALP_AA7G103700, AALP_AA7G104000, AALP_AA7G104100, AALP_AA7G104500, AALP_AA7G107400, AALP_AA7G108900, AALP_AA7G109700, AALP_AA7G115700, AALP_AA7G118700, AALP_AA7G118800, AALP_AA7G118900, AALP_AA7G119400, AALP_AA7G119500, AALP_AA7G121800, AALP_AA7G123300, AALP_AA7G124700, AALP_AA7G125900, AALP_AA7G126200, AALP_AA7G126700,
AALP_AA7G127600, AALP_AA7G127800, AALP_AA7G128000, AALP_AA7G130200, AALP_AA7G131000, AALP_AA7G132100, AALP_AA7G132600, AALP_AA7G132700, AALP_AA7G133100, AALP_AA7G136300, AALP_AA7G138600, AALP_AA7G139100, AALP_AA7G140500, AALP_AA7G141500, AALP_AA7G142400, AALP_AA7G143000, AALP_AA7G145300, AALP_AA7G145700, AALP_AA7G145900, AALP_AA7G146000, AALP_AA7G148200, AALP_AA7G148800, AALP_AA7G149200, AALP_AA7G153800, AALP_AA7G154700,
AALP_AA7G162600, AALP_AA7G165900, AALP_AA7G168300, AALP_AA7G170200, AALP_AA7G172500, AALP_AA7G174400, AALP_AA7G174500, AALP_AA7G175000, AALP_AA7G175500, AALP_AA7G179900, AALP_AA7G180100, AALP_AA7G181000, AALP_AA7G184200, AALP_AA7G185200, AALP_AA7G189400, AALP_AA7G190700, AALP_AA7G193600, AALP_AA7G200700, AALP_AA7G205300, AALP_AA7G205600, AALP_AA7G208300, AALP_AA7G209000, AALP_AA7G209100, AALP_AA7G210300, AALP_AA7G211100,
AALP_AA7G213800, AALP_AA7G217500, AALP_AA7G220400, AALP_AA7G224000, AALP_AA7G225700, AALP_AA7G227100, AALP_AA7G227800, AALP_AA7G229300, AALP_AA7G236900, AALP_AA7G240800, AALP_AA7G242700, AALP_AA7G243400, AALP_AA7G243500, AALP_AA7G247300, AALP_AA7G253100, AALP_AA7G253500, AALP_AA7G262900, AALP_AA7G263000, AALP_AA7G267800, AALP_AA7G268500, AALP_AA7G269800, AALP_AA8G002700, AALP_AA8G003100, AALP_AA8G008800, AALP_AA8G010800,
AALP_AA8G011300, AALP_AA8G012000, AALP_AA8G014800, AALP_AA8G018100, AALP_AA8G019300, AALP_AA8G020200, AALP_AA8G020900, AALP_AA8G025500, AALP_AA8G028500, AALP_AA8G030900, AALP_AA8G032200, AALP_AA8G033000, AALP_AA8G035800, AALP_AA8G037000, AALP_AA8G039000, AALP_AA8G039100, AALP_AA8G041700, AALP_AA8G043700, AALP_AA8G044500, AALP_AA8G046400, AALP_AA8G048900, AALP_AA8G049000, AALP_AA8G050700, AALP_AA8G052800, AALP_AA8G055800,
AALP_AA8G061500, AALP_AA8G063000, AALP_AA8G065300, AALP_AA8G071700, AALP_AA8G077100, AALP_AA8G078500, AALP_AA8G083500, AALP_AA8G087100, AALP_AA8G087200, AALP_AA8G088600, AALP_AA8G089700, AALP_AA8G094200, AALP_AA8G102400, AALP_AA8G102600, AALP_AA8G104500, AALP_AA8G106100, AALP_AA8G118900, AALP_AA8G119000, AALP_AA8G123500, AALP_AA8G125000, AALP_AA8G127000, AALP_AA8G144200, AALP_AA8G144400, AALP_AA8G146300, AALP_AA8G148700,
AALP_AA8G150000, AALP_AA8G150600, AALP_AA8G156000, AALP_AA8G157000, AALP_AA8G159300, AALP_AA8G163800, AALP_AA8G165400, AALP_AA8G166900, AALP_AA8G175900, AALP_AA8G176000, AALP_AA8G177100, AALP_AA8G184200, AALP_AA8G184300, AALP_AA8G185100, AALP_AA8G185600, AALP_AA8G188800, AALP_AA8G191200, AALP_AA8G192000, AALP_AA8G192100, AALP_AA8G193100, AALP_AA8G194200, AALP_AA8G197000, AALP_AA8G197900, AALP_AA8G198400, AALP_AA8G200900,
AALP_AA8G201400, AALP_AA8G201800, AALP_AA8G204200, AALP_AA8G205400, AALP_AA8G205700, AALP_AA8G206800, AALP_AA8G207600, AALP_AA8G209100, AALP_AA8G209800, AALP_AA8G209900, AALP_AA8G210300, AALP_AA8G212000, AALP_AA8G212600, AALP_AA8G231800, AALP_AA8G232200, AALP_AA8G233800, AALP_AA8G235900, AALP_AA8G240600, AALP_AA8G240800, AALP_AA8G245300, AALP_AA8G246000, AALP_AA8G246500, AALP_AA8G248100, AALP_AA8G249200, AALP_AA8G249800,
AALP_AA8G251100, AALP_AA8G251800, AALP_AA8G258300, AALP_AA8G260700, AALP_AA8G262300, AALP_AA8G264000, AALP_AA8G265700, AALP_AA8G267900, AALP_AA8G271300, AALP_AA8G271400, AALP_AA8G277100, AALP_AA8G280300, AALP_AA8G281500, AALP_AA8G282000, AALP_AA8G282600, AALP_AA8G284600, AALP_AA8G284800, AALP_AA8G285500, AALP_AA8G288500, AALP_AA8G289200, AALP_AA8G290800, AALP_AA8G297600, AALP_AA8G298200, AALP_AA8G300500, AALP_AA8G300900,
AALP_AA8G301200, AALP_AA8G306300, AALP_AA8G310900, AALP_AA8G316800, AALP_AA8G317300, AALP_AA8G323900, AALP_AA8G326000, AALP_AA8G326700, AALP_AA8G328600, AALP_AA8G330900, AALP_AA8G333500, AALP_AA8G335600, AALP_AA8G336200, AALP_AA8G336700, AALP_AA8G341700, AALP_AA8G342900, AALP_AA8G345300, AALP_AA8G345400, AALP_AA8G345500, AALP_AA8G346500, AALP_AA8G347600, AALP_AA8G355600, AALP_AA8G356300, AALP_AA8G357600, AALP_AA8G360000,
AALP_AA8G360600, AALP_AA8G361800, AALP_AA8G361900, AALP_AA8G362000, AALP_AA8G362300, AALP_AA8G364300, AALP_AA8G369400, AALP_AA8G370500, AALP_AA8G374800, AALP_AA8G374900, AALP_AA8G380800, AALP_AA8G382300, AALP_AA8G385100, AALP_AA8G389600, AALP_AA8G391100, AALP_AA8G394800, AALP_AA8G394900, AALP_AA8G395900, AALP_AA8G396000, AALP_AA8G401700, AALP_AA8G405600, AALP_AA8G407200, AALP_AA8G407900, AALP_AA8G412000, AALP_AA8G412700,
AALP_AA8G412800, AALP_AA8G414800, AALP_AA8G421300, AALP_AA8G421800, AALP_AA8G424000, AALP_AA8G430600, AALP_AA8G432900, AALP_AA8G442400, AALP_AA8G444500, AALP_AA8G447800, AALP_AA8G447900, AALP_AA8G454100, AALP_AA8G455600, AALP_AA8G456200, AALP_AA8G461700, AALP_AA8G461800, AALP_AA8G471600, AALP_AA8G473900, AALP_AA8G474100, AALP_AA8G476100, AALP_AA8G478500, AALP_AA8G484300, AALP_AA8G488800, AALP_AA8G488900, AALP_AA8G491200,
AALP_AA8G492300, AALP_AA8G492400, AALP_AA8G492500, AALP_AA8G492600, AALP_AA8G492700, AALP_AA8G494100, AALP_AA8G494200, AALP_AA8G494500, AALP_AA8G496900, AALP_AA8G497000, AALP_AA8G499200, AALP_AA8G499700, AALP_AA8G499800, AALP_AA8G502500, AALP_AA8G502600, AALP_AA8G503100, AALP_AA8G510900, AALP_AA8G511000, AALP_AA8G511300, AALP_AA8G512000, AALP_AA8G512500, AALP_AA8G512600, AALP_AAs39044U000100, AALP_AAs39140U000200, AALP_AAs39232U000100,
AALP_AAs39947U000100, AALP_AAs40085U000100, AALP_AAs40209U000100, AALP_AAs40454U000100, AALP_AAs40485U000100, AALP_AAs40498U000900, AALP_AAs40745U000100, AALP_AAs40836U000300, AALP_AAs41078U000100, AALP_AAs41155U000100, AALP_AAs41246U000600, AALP_AAs41372U000100, AALP_AAs41372U000200, AALP_AAs41607U000100, AALP_AAs41740U000200, AALP_AAs41867U000100, AALP_AAs41929U000100, AALP_AAs41929U000200, AALP_AAs42001U000100, AALP_AAs42226U000300, AALP_AAs42226U000400, AALP_AAs42339U000100, AALP_AAs42556U000800, AALP_AAs42668U000200, AALP_AAs42719U000100,
AALP_AAs43032U000100, AALP_AAs43032U000300, AALP_AAs43195U000100, AALP_AAs43280U000200, AALP_AAs43319U000100, AALP_AAs43442U000100, AALP_AAs43501U000100, AALP_AAs43706U000100, AALP_AAs43732U000100, AALP_AAs43812U000200, AALP_AAs44455U000100, AALP_AAs44667U000200, AALP_AAs44880U000200, AALP_AAs45023U000100, AALP_AAs45037U000200, AALP_AAs45425U000100, AALP_AAs45549U000100, AALP_AAs45693U000100, AALP_AAs45876U000100, AALP_AAs45969U000100, AALP_AAs46448U000100, AALP_AAs46448U000300, AALP_AAs46456U000100, AALP_AAs46587U000100, AALP_AAs46602U000100,
AALP_AAs46650U000100, AALP_AAs46761U000100, AALP_AAs47492U000400, AALP_AAs47721U000100, AALP_AAs47984U000100, AALP_AAs48002U000100, AALP_AAs48236U000200, AALP_AAs48252U000900, AALP_AAs48252U001000, AALP_AAs48252U001600, AALP_AAs48356U000100, AALP_AAs48356U000200, AALP_AAs48501U000300, AALP_AAs48506U000100, AALP_AAs48852U000100, AALP_AAs48907U000100, AALP_AAs49101U000200, AALP_AAs49106U000100, AALP_AAs49446U000100, AALP_AAs49702U000100, AALP_AAs49767U000200, AALP_AAs49767U000300, AALP_AAs49767U000400, AALP_AAs49847U000100, AALP_AAs49979U000100,
AALP_AAs50253U000300, AALP_AAs50312U000200, AALP_AAs50394U000100, AALP_AAs50430U000100, AALP_AAs50609U000200, AALP_AAs50665U000700, AALP_AAs50814U000100, AALP_AAs50814U000200, AALP_AAs50850U000100, AALP_AAs50850U000300, AALP_AAs51542U000100, AALP_AAs51708U000100, AALP_AAs51720U000700, AALP_AAs51730U000100, AALP_AAs51817U000100, AALP_AAs51909U000100, AALP_AAs52045U000100, AALP_AAs52045U000200, AALP_AAs52075U000100, AALP_AAs52433U000100, AALP_AAs52520U000200, AALP_AAs52616U000100, AALP_AAs52695U000100, AALP_AAs52747U000100, AALP_AAs52820U000100,
AALP_AAs52895U000200, AALP_AAs52928U000500, AALP_AAs53541U000100, AALP_AAs53550U000100, AALP_AAs53679U000100, AALP_AAs53760U000100, AALP_AAs53979U000100, AALP_AAs54424U000300, AALP_AAs54771U000100, AALP_AAs54932U000100, AALP_AAs55026U000500, AALP_AAs55428U000300, AALP_AAs55428U000400, AALP_AAs55472U000100, AALP_AAs55578U000200, AALP_AAs56274U000100, AALP_AAs56705U000100, AALP_AAs56774U000300, AALP_AAs57344U000100, AALP_AAs57561U000100, AALP_AAs57561U000200, AALP_AAs57569U000100, AALP_AAs57609U000300, AALP_AAs58144U000100, AALP_AAs58182U000100,
AALP_AAs58197U000200, AALP_AAs58272U000100, AALP_AAs58336U000100, AALP_AAs58336U000200, AALP_AAs58574U000700, AALP_AAs58827U000100, AALP_AAs58904U000100, AALP_AAs59115U000100, AALP_AAs59243U000100, AALP_AAs59333U000200, AALP_AAs59863U000100, AALP_AAs60148U000100, AALP_AAs60231U000100, AALP_AAs60231U000200, AALP_AAs60267U000100, AALP_AAs60498U000100, AALP_AAs60522U000100, AALP_AAs60678U000100, AALP_AAs60950U000100, AALP_AAs61025U000200, AALP_AAs61387U000100, AALP_AAs61463U000100, AALP_AAs61703U000100, AALP_AAs61876U000100, AALP_AAs62020U000100,
AALP_AAs62112U000200, AALP_AAs62112U000300, AALP_AAs62679U000100, AALP_AAs62920U000300, AALP_AAs62920U001000, AALP_AAs63066U000100, AALP_AAs63068U000100, AALP_AAs63141U000100, AALP_AAs63255U000100, AALP_AAs63292U000100, AALP_AAs63595U000100, AALP_AAs63728U000100, AALP_AAs63807U000400, AALP_AAs63887U000100, AALP_AAs63887U000200, AALP_AAs64007U000700, AALP_AAs64104U000600, AALP_AAs64964U000100, AALP_AAs65095U000200, AALP_AAs65158U000100, AALP_AAs65278U000100, AALP_AAs65441U000200, AALP_AAs65482U000100, AALP_AAs65529U000300, AALP_AAs65930U000100,
AALP_AAs66164U000100, AALP_AAs66290U000100, AALP_AAs66306U000100, AALP_AAs66747U000700, AALP_AAs66767U000100, AALP_AAs66813U000100, AALP_AAs67005U000100, AALP_AAs67142U000200, AALP_AAs67164U000100, AALP_AAs67435U000600, AALP_AAs67536U000100, AALP_AAs67539U000100, AALP_AAs67613U000100, AALP_AAs67670U000200, AALP_AAs67696U000500, AALP_AAs67825U000100, AALP_AAs67853U000100, AALP_AAs67875U000300, AALP_AAs67875U000400, AALP_AAs67983U000100, AALP_AAs67984U000100, AALP_AAs68418U000100, AALP_AAs68437U000400, AALP_AAs68488U000200, AALP_AAs68615U000100,
AALP_AAs68684U000100, AALP_AAs68695U000300, AALP_AAs68711U000100, AALP_AAs68732U000100, AALP_AAs68745U000100, AALP_AAs69127U000100, AALP_AAs69211U000100, AALP_AAs69278U000100, AALP_AAs69413U000100, AALP_AAs69573U000100, AALP_AAs69811U000200, AALP_AAs70172U000100, AALP_AAs70435U000200, AALP_AAs70527U000100, AALP_AAs70527U000200, AALP_AAs71109U000200, AALP_AAs71119U000100, AALP_AAs71156U000100, AALP_AAs71260U000400, AALP_AAs71291U000100, AALP_AAs71350U000100, AALP_AAs71504U000100, AALP_AAs71535U000500, AALP_AAs71648U000100, AALP_AAs71925U000100,
AALP_AAs72314U000600, AALP_AAs72564U000100, AALP_AAs72564U000200, AALP_AAs72716U000100, AALP_AAs72716U000200, AALP_AAs72757U000200, AALP_AAs72841U000200, AALP_AAs72936U000100, AALP_AAs72951U000400, AALP_AAs73060U000100, AALP_AAs73148U000100, AALP_AAs73216U000300, AALP_AAs73359U000200, AALP_AAs73563U000100, AALP_AAs73658U000200, AALP_AAs73675U000100, AALP_AAs73675U000300, AALP_AAs73729U000100, AALP_AAs73869U000100, AALP_AAs74016U000200, AALP_AAs74122U000100, AALP_AAs74153U000100, AALP_AAs74222U000100, AALP_AAs74350U000100, AALP_AAs74477U000200,
NCS6, PFK
